Organism: Virgibacillus phasianinus. Proteins placed by automatic annotation (unreviewed entries).

Sub-pathway: CDP-diacylglycerol from sn-glycerol 3-phosphate
Step 3 of 3: phosphatidate cytidylyltransferase (EC 2.7.7.41). Genes: CFK37_15685 (A0A220U684)
  a 1,2-diacyl-sn-glycero-3-phosphate + CTP + H(+) = a CDP-1,2-diacyl-sn-glycerol + diphosphate [RHEA:16229]

Pathway: CDP-diacylglycerol biosynthesis (phospholipid metabolism) in Virgibacillus phasianinus.
